A KEGG organism pathway
Organism: Mycobacterium tuberculosis H37Rv (Prokaryotes > Bacteria > Actinomycetota > Mycobacterium)
The steps and any description are KEGG's general ones. This genome's genes are matched to them by orthology.

[Genes]
  secD (Rv2587c): protein translocase subunit SecD [K03072]
  secF (Rv2586c): protein translocase subunit SecF [K03074]
  secE1 (Rv0638): preprotein translocase SecE [K03073]
  secG (Rv1440): protein-export membrane protein SecG [K03075]
  secY (Rv0732): preprotein translocase SecY [K03076]
  yajC (Rv2588c): membrane protein secretion factor YajC [K03210]
  Rv3921c: membrane protein insertase YidC [K03217]
  secA1 (Rv3240c): protein translocase subunit SecA [K03070; EC 7.4.2.8]
  secA2 (Rv1821): accessory Sec system translocase SecA2 [K03070; EC 7.4.2.8]
  ftsY (Rv2921c): signal recognition particle receptor FtsY [K03110]
  ffh (Rv2916c): signal recognition particle protein [K03106; EC 3.6.5.4]
  tatA (Rv2094c): Sec-independent protein translocase membrane-bound protein TatA [K03116]
  tatB (Rv1224): Sec-independent protein translocase protein TatB [K03117]
  tatC (Rv2093c): Sec-independent protein translocase transmembrane protein TatC [K03118]

Name of this pathway: Bacterial secretion system - Mycobacterium tuberculosis H37Rv
KEGG pathway mtu03070
Class: Environmental Information Processing > Membrane transport

Gram-negative bacteria secrete a wide range of proteins whose functions include biogenesis of organelles, such as pilli and flagella, nutrient acquisition, virulence, and efflux of drugs and other toxins. Six distinct secretion systems have been shown to mediate protein export through the inner and outer membranes of Gram-negative bacteria. These pathways are highly conserved throughout the Gram-negative bacterial species. In Gram-positive bacteria, secreted proteins are commonly translocated across the single membrane by the Sec pathway or the two-arginine (Tat) pathway.
